glycerol-3-phosphate shuttle

Organism: Dioscorea rotundata
Source: DrotundataCyc enzyme list, placed on PMN pathways by enzyme name (computationally predicted pathway/genome database)

Identifier: PWY-6118
Synonyms: G3P shuttle; glycerol-3-P shuttle
Pathway class: Other
Linked pathways: glycerone phosphate -> glycolysis I (from glucose 6-phosphate)
Evidence in the reference record: computational, experimental
References: PMID 2719977

Summary (from the reference record of this pathway):
The rates of oxidation and reduction of NAD and NADH must be balanced for the continuation of both catabolism and anabolism. NADH, produced in the cytosol during glycolysis, need to be oxidized to NAD+. The net NADH oxidation process in the cell occurs primarily via mitochondrial respiration. However, NADH cannot traverse the inner mitochondrial membrane [PMID 16661409]. Therefore, cytosolic reducing equivalents must be transferred to the mitochondria through metabolite shuttles that operate between the two compartments. One such shuttle is the glycerol-3-phosphate shuttle (G3P shuttle). This shuttle involves the combined actions of a cytoplasmic glycerol-3-phosphate dehydrogenase (NAD+) (EC 1.1.1.8) and a FAD-dependent mitochondrial glycerol-3-phosphate dehydrogenase (EC 1.1.5.3). The cytosolic enzyme consumes NADH during the conversion of dihydroxyacetone phosphate to sn-glycerol-3-phosphate, which can pass through the permeable mitochondrial outer membrane. sn-glycerol-3-phosphate is then reoxidized to dihydroxyacetone phosphate at the outer surface of the inner mitochondrial membrane by the mitochondrial FAD-dependent enzyme, which donates the electrons to the mitochondrial quinone pool. The dihydroxyacetone phosphate is subsequently channeled back to the cytosol. The shuttle operates in yeast, animals and plants [PMID 16415206].

Reactions in order:
1. glycerone phosphate + NADH + H+ => sn-glycerol 3-phosphate + NAD+ (EC 1.1.1.8; 1.1.1.8-RXN)
   enzyme: glycerol 3-phosphate dehydrogenase, encoded by DRNTG_12782, DRNTG_04243, DRNTG_06445, DRNTG_06446
   enzyme: Glycerol-3-phosphate dehydrogenase, encoded by DRNTG_07634
   follows step 2
2. an electron-transfer quinone + sn-glycerol 3-phosphate [in] => an electron-transfer quinol + glycerone phosphate [in] (EC 1.1.5.3; RXN-15745; location: inner membrane (sensu Gram-negative Bacteria))
   no enzyme is linked to this step in the database

Genes (5): DRNTG_12782, DRNTG_04243, DRNTG_06445, DRNTG_06446, DRNTG_07634
